L-valine biosynthesis in Acinetobacter indicus CIP 110367

Class: Amino-acid biosynthesis. Proteins placed by automatic annotation (unreviewed entries).

Sub-pathway: L-valine from pyruvate
Step 1 of 4: acetolactate synthase (EC 2.2.1.6). Genes: P253_02956 (V2UAY8), P253_02955 (V2UC70)
  2 pyruvate + H(+) = (2S)-2-acetolactate + CO2 [RHEA:25249]
Step 2 of 4: ketol-acid reductoisomerase (NADP(+)) (EC 1.1.1.86); ketol-acid reductoisomerase [NAD(P)(+)] (EC 1.1.1.383). Genes: ilvC (P253_02954, V2VF02)
  (2R)-2,3-dihydroxy-3-methylbutanoate + NADP(+) = (2S)-2-acetolactate + NADPH + H(+) [RHEA:22068]
  (2R,3R)-2,3-dihydroxy-3-methylpentanoate + NADP(+) = (S)-2-ethyl-2-hydroxy-3-oxobutanoate + NADPH + H(+) [RHEA:13493]
Step 3 of 4: dihydroxy-acid dehydratase (EC 4.2.1.9). Genes: ilvD (P253_02741, V2U9S1)
  (2R)-2,3-dihydroxy-3-methylbutanoate = 3-methyl-2-oxobutanoate + H2O [RHEA:24809]
  (2R,3R)-2,3-dihydroxy-3-methylpentanoate = (S)-3-methyl-2-oxopentanoate + H2O [RHEA:27694]
Step 3 of 4: dihydroxy-acid dehydratase (EC 4.2.1.9). Genes: ilvD (P253_02740, V2UDS4)
  (2R,3R)-2,3-dihydroxy-3-methylpentanoate = (S)-3-methyl-2-oxopentanoate + H2O [RHEA:27694]
  (2R)-2,3-dihydroxy-3-methylbutanoate = 3-methyl-2-oxobutanoate + H2O [RHEA:24809]
Step 4 of 4: branched-chain-amino-acid transaminase (EC 2.6.1.42). Genes: ilvE (P253_02196, V2UGB6)
  L-isoleucine + 2-oxoglutarate = (S)-3-methyl-2-oxopentanoate + L-glutamate [RHEA:24801]
  L-valine + 2-oxoglutarate = 3-methyl-2-oxobutanoate + L-glutamate [RHEA:24813]
  L-leucine + 2-oxoglutarate = 4-methyl-2-oxopentanoate + L-glutamate [RHEA:18321]
